Methane metabolism in Flavobacterium frigidarium
Subsystem of Flavobacterium_frigidarium_S26_bc22__testmultiplegenomes.RAST.fbamodel (TheMEMOLab/SalmonMicrobialGenomeAtlas_SMGA), a genome-scale metabolic model of Flavobacterium frigidarium. It holds 4 reactions and 3 genes.
The model file names no subsystems; reactions are grouped by the subsystem or pathway that their identifiers have in BiGG, VMH, KEGG or MetaCyc, so a group may be only a fragment of its pathway.

1. S-(hydroxymethyl)glutathione synthase, EC 4.4.1.22
   GSH + Formaldehyde <=> S-(Hydroxymethyl)glutathione  (cytosol_0)
   Genes: unknown gene

2. ATP:D-fructose-6-phosphate 1-phosphotransferase, EC 2.7.1.11
   ATP + D-fructose-6-phosphate => ADP + H+ + D-fructose-1,6-bisphosphate  (cytosol_0)
   Genes: Flavobacterium_frigidarium_S26_bc22__testmultiplegenomes.RAST.CDS.414

3. D-Fructose-1,6-bisphosphate 1-phosphohydrolase, EC 3.1.3.11
   H2O + D-fructose-1,6-bisphosphate => Phosphate + D-fructose-6-phosphate  (cytosol_0)
   Genes: Flavobacterium_frigidarium_S26_bc22__testmultiplegenomes.RAST.CDS.2028

4. D fructose 1 6 bisphosphate D glyceraldehyde 3 phosphate lyase glycerone phosphate forming, EC 4.1.2.13
   D-fructose-1,6-bisphosphate <=> Glycerone-phosphate + Glyceraldehyde3-phosphate  (cytosol_0)
   Genes: Flavobacterium_frigidarium_S26_bc22__testmultiplegenomes.RAST.CDS.1259

Genes: Flavobacterium_frigidarium_S26_bc22__testmultiplegenomes.RAST.CDS.414, Flavobacterium_frigidarium_S26_bc22__testmultiplegenomes.RAST.CDS.2028, Flavobacterium_frigidarium_S26_bc22__testmultiplegenomes.RAST.CDS.1259